Organism: Antrodiella citrinella. Proteins placed by automatic annotation (unreviewed entries).

Sub-pathway: phosphatidylethanolamine from CDP-diacylglycerol
Step 2 of 2: phosphatidylserine decarboxylase (EC 4.1.1.65). Genes: PSD2 (EUX98_g4714, A0A4S4MW27)
  a 1,2-diacyl-sn-glycero-3-phospho-L-serine + H(+) = a 1,2-diacyl-sn-glycero-3-phosphoethanolamine + CO2 [RHEA:20828]

Not placed at a step:
Other members. Genes: EUX98_g6225 (A0A4S4MRD8), EUX98_g6642 (A0A4V3XI13)

Pathway: phosphatidylethanolamine biosynthesis (phospholipid metabolism) in Antrodiella citrinella.
